EMBL GEMs Scytonema tolypothrichoides VB 61278: Murein Recycling
Organism: Scytonema tolypothrichoides VB 61278
29 reactions and 17 genes.
The model file names no subsystems; reactions are grouped by the subsystem or pathway that their identifiers have in BiGG, VMH, KEGG or MetaCyc, so a group may be only a fragment of its pathway.

- D-Alanyl-D-alanine + H2O → 2 D-Alanine in the cytosol. D-alanine-D-alanine dipeptidase (EC 3.4.13.22), encoded by WP_048871047.1.
- H2O + Two disacharide linked murein units, pentapeptide crosslinked tetrapeptide (A2pm->D-ala) (middle of chain) → Two linked disacharide pentapeptide and tetrapeptide murein units (uncrosslinked, middle of chain) in the periplasm. Murein D,D-endopeptidase (murein5px4p) (periplasm), encoded by WP_048867371.1 or WP_048870486.1.
- H2O + Three disacharide linked murein units (tetrapeptide crosslinked tetrapeptide (A2pm->D-ala) & tetrapeptide corsslinked tetrapeptide (A2pm->D-ala)) (middle of chain) → Three disacharide linked murein units (tetrapeptide crosslinked tetrapeptide (A2pm->D-ala), one uncrosslinked tetrapaptide) (middle of chain) in the periplasm. Murein D,D-endopeptidase (murein4px4px4p) (periplasm), encoded by WP_048867371.1 or WP_048870486.1.
- Three disacharide linked murein units (tetrapeptide crosslinked tetrapeptide (A2pm->D-ala), one uncrosslinked tetrapaptide) (middle of chain) → N-Acetyl-D-glucosamine(anhydrous)N-Acetylmuramyl-tetrapeptide + Two disacharide linked murein units, tetrapeptide corsslinked tetrapeptide (A2pm->D-ala) (middle of chain) in the periplasm. Murein lytic transglycosylase (murein4px4p4p) (periplasm), encoded by WP_048866967.1 or WP_048867706.1.
- N-Acetyl-D-glucosamine(anhydrous)N-Acetylmuramyl-tetrapeptide + H2O → L-alanine-D-glutamate-meso-2,6-diaminoheptanedioate-D-alanine + N-Acetyl-D-glucosamine(anhydrous)N-Acetylmuramic acid in the periplasm. N-Acetyl-D-glucosamine(anhydrous)N-Acetylmuramyl-tetrapeptide amidase (periplasm), encoded by WP_052486166.1.
- N-Acetyl-D-glucosamine(anhydrous)N-Acetylmuramic acid [periplasm] + H+ [periplasm] → N-Acetyl-D-glucosamine(anhydrous)N-Acetylmuramic acid [cytosol] + H+ [cytosol]. GlcNAc-anhMurNAc transport in via proton symport (periplasm), encoded by WP_048867004.1.
- N-Acetyl-D-glucosamine(anhydrous)N-Acetylmuramic acid + H2O → N-Acetyl-D-glucosamine + 1,6-anhydrous-N-Acetylmuramate in the cytosol. N-Acetyl-D-glucosamine(anhydrous)N-Acetylmuramyl beta -1,4-N-acetylglucosaminidase, encoded by WP_048866289.1 or WP_048869120.1.
- N-Acetyl-D-glucosamine + ATP → N-Acetyl-D-glucosamine 6-phosphate + ADP + H+ in the cytosol. N-acetylglucosamine kinase (EC 2.7.1.59), no gene assigned.
- 1,6-anhydrous-N-Acetylmuramate + ATP + H2O → N-acetylmuramate 6-phosphate + ADP + H+ in the cytosol. 1,6-anhydrous-N-Acetylmuramate kinase, encoded by WP_048869820.1.
- N-Acetyl-D-glucosamine(anhydrous)N-Acetylmuramyl-tetrapeptide [periplasm] + H+ [periplasm] → N-Acetyl-D-glucosamine(anhydrous)N-Acetylmuramyl-tetrapeptide [cytosol] + H+ [cytosol]. GlcNAc-anhMurNAc tetrapeptide transport in via proton symport (periplasm), encoded by WP_048867004.1.
- N-Acetyl-D-glucosamine(anhydrous)N-Acetylmuramyl-tetrapeptide + H2O → L-alanine-D-glutamate-meso-2,6-diaminoheptanedioate-D-alanine + N-Acetyl-D-glucosamine(anhydrous)N-Acetylmuramic acid in the cytosol. N-Acetyl-D-glucosamine(anhydrous)N-Acetylmuramyl-tetrapeptide amidase, encoded by WP_052486166.1.
- L-alanine-D-glutamate-meso-2,6-diaminoheptanedioate-D-alanine + H2O → L-alanine-D-glutamate-meso-2,6-diaminoheptanedioate + D-Alanine in the cytosol. Tetrapeptide L,D-carboxypeptidase, encoded by WP_048868021.1.
- L-alanine-D-glutamate-meso-2,6-diaminoheptanedioate + ATP + UDP-N-acetylmuramate → ADP + H+ + Phosphate + UDP-N-acetylmuramoyl-L-alanyl-D-gamma-glutamyl-meso-2,6-diaminopimelate in the cytosol. UDP-N-acetylmuramate:L-alanyl-gamma-D-glutamyl-meso-diaminopimelate ligase, no gene assigned.
- N-Acetyl-D-glucosamine(anhydrous)N-Acetylmuramyl-tetrapeptide + H2O → D-Alanine + N-Acetyl-D-glucosamine(anhydrous)N-Acetylmuramyl-tripeptide in the cytosol. N-Acetyl-D-glucosamine(anhydrous)N-Acetylmuramyl-tetrapeptide L,D-carboxypeptidase, encoded by WP_048868021.1.
- N-Acetyl-D-glucosamine(anhydrous)N-Acetylmuramyl-tripeptide + H2O → L-alanine-D-glutamate-meso-2,6-diaminoheptanedioate + N-Acetyl-D-glucosamine(anhydrous)N-Acetylmuramic acid in the cytosol. N-Acetyl-D-glucosamine(anhydrous)N-Acetylmuramyl-tripeptide amidase, encoded by WP_052486166.1.
- N-Acetyl-D-glucosamine(anhydrous)N-Acetylmuramyl-tripeptide + H2O → N-Acetyl-D-glucosamine + 1,6-anhydrous-N-Acetylmuramyl-tripeptide in the cytosol. N-Acetyl-D-glucosamine(anhydrous)N-Acetylmuramyl-tripeptide beta -1,4-N-acetylglucosaminidase, encoded by WP_048866289.1 or WP_048869120.1.
- 1,6-anhydrous-N-Acetylmuramyl-tripeptide + H2O → L-alanine-D-glutamate-meso-2,6-diaminoheptanedioate + 1,6-anhydrous-N-Acetylmuramate in the cytosol. Anhydrous-N-Acetylmuramyl-tripeptide amidase, encoded by WP_052486166.1.
- N-Acetyl-D-glucosamine(anhydrous)N-Acetylmuramyl-tetrapeptide + H2O → N-Acetyl-D-glucosamine + 1,6-anhydrous-N-Acetylmuramyl-tetrapeptide in the cytosol. N-Acetyl-D-glucosamine(anhydrous)N-Acetylmuramyl-tetrapeptide beta -1,4-N-acetylglucosaminidase, encoded by WP_048866289.1 or WP_048869120.1.
- 1,6-anhydrous-N-Acetylmuramyl-tetrapeptide + H2O → L-alanine-D-glutamate-meso-2,6-diaminoheptanedioate-D-alanine + 1,6-anhydrous-N-Acetylmuramate in the cytosol. Anhydrous-N-Acetylmuramyl-tetrapeptide amidase, encoded by WP_052486166.1.
- 1,6-anhydrous-N-Acetylmuramyl-tetrapeptide + H2O → D-Alanine + 1,6-anhydrous-N-Acetylmuramyl-tripeptide in the cytosol. Anhydrous-N-Acetylmuramyl-tetrapeptide L,D-carboxypeptidase, encoded by WP_048868021.1.
- H2O + Two disacharide linked murein units, tetrapeptide corsslinked tetrapeptide (A2pm->D-ala) (middle of chain) → Two linked disacharide tetrapeptide murein units (uncrosslinked, middle of chain) in the periplasm. Murein D,D-endopeptidase (murein4px4p) (periplasm), encoded by WP_048867371.1 or WP_048870486.1.
- Two linked disacharide tetrapeptide murein units (uncrosslinked, middle of chain) → 2 N-Acetyl-D-glucosamine(anhydrous)N-Acetylmuramyl-tetrapeptide in the periplasm. Murein lytic transglycosylase (murein4p4p) (periplasm), encoded by WP_048866967.1 or WP_048867706.1.
- H2O + Two disacharide linked murein units, tripeptide crosslinked tripeptide (A2pm->A2pm) (middle of chain) → Two linked disacharide tripeptide murein units (uncrosslinked, middle of chain) in the periplasm. Murein L,D-endopeptidase (murein3px3p) (periplasm), encoded by WP_048869256.1 or WP_048869422.1 or WP_048871655.1 or WP_048871656.1 or WP_048871924.1 or WP_083554346.1.
- Two linked disacharide tripeptide murein units (uncrosslinked, middle of chain) → 2 N-Acetyl-D-glucosamine(anhydrous)N-Acetylmuramyl-tripeptide in the periplasm. Murein lytic transglycosylase (murein3p3p) (periplasm), encoded by WP_048866967.1 or WP_048867706.1.
- N-Acetyl-D-glucosamine(anhydrous)N-Acetylmuramyl-tripeptide + H2O → L-alanine-D-glutamate-meso-2,6-diaminoheptanedioate + N-Acetyl-D-glucosamine(anhydrous)N-Acetylmuramic acid in the periplasm. N-Acetyl-D-glucosamine(anhydrous)N-Acetylmuramyl-tripeptide amidase (periplasm), encoded by WP_052486166.1.
- ATP [cytosol] + H2O [cytosol] + L-alanine-D-glutamate-meso-2,6-diaminoheptanedioate [periplasm] → L-alanine-D-glutamate-meso-2,6-diaminoheptanedioate [cytosol] + ADP [cytosol] + H+ [cytosol] + Phosphate [cytosol]. Tripeptide (LalaDgluMdap) transport via ABC system (periplasm), no gene assigned.
- N-Acetyl-D-glucosamine(anhydrous)N-Acetylmuramyl-tripeptide [periplasm] + H+ [periplasm] → N-Acetyl-D-glucosamine(anhydrous)N-Acetylmuramyl-tripeptide [cytosol] + H+ [cytosol]. GlcNAc-anhMurNAc tripeptide transport in via proton symport (periplasm), encoded by WP_048867004.1.
- H2O + Two disacharide linked murein units, pentapeptide corsslinked tripeptide (A2pm->A2pm) (middle of chain) → Two linked disacharide pentapeptide and tripeptide murein units (uncrosslinked, middle of chain) in the periplasm. Murein L,D-endopeptidase (murein5px3p) (periplasm), encoded by WP_048869256.1 or WP_048869422.1 or WP_048871655.1 or WP_048871656.1 or WP_048871924.1 or WP_083554346.1.
- Two linked disacharide tetrapeptide and tripeptide murein units (uncrosslinked, middle of chain) → N-Acetyl-D-glucosamine(anhydrous)N-Acetylmuramyl-tripeptide + N-Acetyl-D-glucosamine(anhydrous)N-Acetylmuramyl-tetrapeptide in the periplasm. Murein lytic transglycosylase (murein4p3p) (periplasm), encoded by WP_048866967.1 or WP_048867706.1.

Genes: WP_048868021.1, WP_052486166.1, WP_048866289.1, WP_048869120.1, WP_048867004.1, WP_048871047.1, WP_048869820.1, WP_048867371.1, WP_048870486.1, WP_048869256.1, WP_048869422.1, WP_048871655.1, WP_048871656.1, WP_048871924.1, WP_083554346.1, WP_048866967.1, WP_048867706.1